Acetyl-CoA biosynthesis in Enterococcus saigonensis

Class: Metabolic intermediate biosynthesis. Proteins placed by automatic annotation (unreviewed entries).

Sub-pathway: acetyl-CoA from acetate
Step 1 of 2: acetate kinase (EC 2.7.2.1). Genes: ackA (EsVE80_03160, A0A679I8Y8)
  acetate + ATP = acetyl phosphate + ADP [RHEA:11352]
